# Cell cycle organisation > cell cycle control > cyclin-dependent regulation > cyclin-dependent protein kinase inhibitor activities > inhibitor (KRP/ICK)

Organism: Beta vulgaris
Source: MapMan bin assignment (PLAZA 5.0)

Genes assigned to this bin (2):
- EL10Ac6g15762
- EL10Ac7g17832

Identifier: 13.1.1.3.1
Parent bin: Cell cycle organisation > cell cycle control > cyclin-dependent regulation > cyclin-dependent protein kinase inhibitor activities
